Glyoxylate and dicarboxylate metabolism - Paracoccus methylovorus
KEGG pathway pmeh00630
Organism: Paracoccus methylovorus (Prokaryotes > Bacteria > Alphaproteobacteria > Paracoccus)
Genes are placed on KEGG's reference pathway by orthology. The organism may not use every step.
Class: Metabolism > Carbohydrate metabolism

[Ethylmalonyl pathway (module M00373, complete in this genome)]
1) Acetyl-CoA => Acetoacetyl-CoA. 2 Acetyl-CoA <=> CoA + Acetoacetyl-CoA (R00238, EC 2.3.1.9). Catalysed by acetyl-CoA C-acetyltransferase: JWJ88_13140, JWJ88_13330, JWJ88_18935, JWJ88_11510, JWJ88_12840, JWJ88_00705, JWJ88_06750.
2) Acetoacetyl-CoA => (R)-3-Hydroxybutanoyl-CoA. (R)-3-Hydroxybutanoyl-CoA + NADP+ <=> Acetoacetyl-CoA + NADPH + H+ (R01977, EC 1.1.1.36). Catalysed by acetoacetyl-CoA reductase: JWJ88_06755.
3) (R)-3-Hydroxybutanoyl-CoA => Crotonoyl-CoA. (R)-3-Hydroxybutanoyl-CoA <=> Crotonoyl-CoA + H2O (R03027, EC 4.2.1.55). Catalysed by 3-hydroxybutyryl-CoA dehydratase: JWJ88_16750.
4) Crotonoyl-CoA => (2S)-Ethylmalonyl-CoA. (2S)-Ethylmalonyl-CoA + NADP+ <=> Crotonoyl-CoA + CO2 + NADPH + H+ (R09291, EC 1.3.1.85). Catalysed by crotonyl-CoA carboxylase/reductase: ccrA (JWJ88_03135).
5) (2S)-Ethylmalonyl-CoA <=> (2R)-Ethylmalonyl-CoA (R09979, EC 5.1.99.1). Catalysed by methylmalonyl-CoA/ethylmalonyl-CoA epimerase: mce (JWJ88_08105).
6) (2R)-Ethylmalonyl-CoA <=> (2S)-Methylsuccinyl-CoA (R09292, EC 5.4.99.63). Catalysed by ethylmalonyl-CoA mutase: JWJ88_03145.
7) (2S)-Methylsuccinyl-CoA => 2-Methylfumaryl-CoA. (2S)-Methylsuccinyl-CoA + Electron-transferring flavoprotein <=> 2-Methylfumaryl-CoA + Reduced electron-transferring flavoprotein (R09293, EC 1.3.8.12). Catalysed by (2S)-methylsuccinyl-CoA dehydrogenase: JWJ88_13515, JWJ88_18485.
8) 2-Methylfumaryl-CoA => L-erythro-3-Methylmalyl-CoA. L-erythro-3-Methylmalyl-CoA <=> 2-Methylfumaryl-CoA + H2O (R05076, EC 4.2.1.148). Catalysed by 2-methylfumaryl-CoA hydratase: JWJ88_02010.
9) L-erythro-3-Methylmalyl-CoA => Propanoyl-CoA + Glyoxylate. Propanoyl-CoA + Glyoxylate <=> L-erythro-3-Methylmalyl-CoA (R00934, EC 4.1.3.24). Catalysed by malyl-CoA/(S)-citramalyl-CoA lyase: JWJ88_07325.
10) Glyoxylate <=> L-Malyl-CoA. L-Malyl-CoA <=> Acetyl-CoA + Glyoxylate (R00473, EC 4.1.3.24). Catalysed by malyl-CoA/(S)-citramalyl-CoA lyase: JWJ88_07325.
11) L-Malyl-CoA => (S)-Malate. L-Malyl-CoA + H2O <=> (S)-Malate + CoA (R10612, EC 3.1.2.30). Catalysed by (3S)-malyl-CoA thioesterase: JWJ88_01995.
12) From the product of step 9: Propanoyl-CoA => (S)-Methylmalonyl-CoA. ATP + Propanoyl-CoA + HCO3- <=> ADP + Orthophosphate + (S)-Methylmalonyl-CoA (R01859, EC 6.4.1.3). Catalysed by propionyl-CoA carboxylase alpha subunit: JWJ88_16865; propionyl-CoA carboxylase beta subunit: JWJ88_16890; acetyl-CoA/propionyl-CoA/long-chain acyl-CoA carboxylase, biotin carboxylase, biotin carboxyl carrier protein: JWJ88_19835.
13) (S)-Methylmalonyl-CoA => (R)-Methylmalonyl-CoA. (R)-Methylmalonyl-CoA <=> (S)-Methylmalonyl-CoA (R02765, EC 5.1.99.1). Catalysed by methylmalonyl-CoA/ethylmalonyl-CoA epimerase: mce.
14) (R)-Methylmalonyl-CoA <=> Succinyl-CoA (R00833, EC 5.4.99.2). Catalysed by methylmalonyl-CoA mutase: scpA (JWJ88_16845).

[Glyoxylate cycle (module M00012, complete in this genome)]
1) Acetyl-CoA + Oxaloacetate <=> Citrate. Citrate + CoA <=> Acetyl-CoA + H2O + Oxaloacetate (R00351, EC 2.3.3.1). Catalysed by citrate synthase: gltA (JWJ88_17030).
2) Citrate <=> cis-Aconitate. Citrate <=> cis-Aconitate + H2O (R01325, EC 4.2.1.3). Catalysed by aconitate hydratase: acnA (JWJ88_14200), JWJ88_15310.
3) cis-Aconitate <=> Isocitrate. Isocitrate <=> cis-Aconitate + H2O (R01900, EC 4.2.1.3). Catalysed by aconitate hydratase: acnA, JWJ88_15310.
4) Isocitrate => Glyoxylate. Isocitrate <=> Succinate + Glyoxylate (R00479, EC 4.1.3.1). Catalysed by isocitrate/methylisocitrate lyase: JWJ88_12435.
5) Acetyl-CoA + Glyoxylate => (S)-Malate. (S)-Malate + CoA <=> Acetyl-CoA + H2O + Glyoxylate (R00472, EC 2.3.3.9). Catalysed by malate synthase: aceB (JWJ88_12430), JWJ88_05080. Alternatively: Reaction R00473 (JWJ88_07325), as in step 10 of module M00373. Then: Reaction R10612 (JWJ88_01995), as in step 11 of module M00373.
6) (S)-Malate <=> Oxaloacetate. (S)-Malate + NAD+ <=> Oxaloacetate + NADH + H+ (R00342, EC 1.1.1.37). Catalysed by malate dehydrogenase: mdh (JWJ88_01985).

[Photorespiration (module M00532, partly present)]
1) D-Ribulose 1,5-bisphosphate => 2-Phosphoglycolate + 3-Phospho-D-glycerate. D-Ribulose 1,5-bisphosphate + Oxygen <=> 3-Phospho-D-glycerate + 2-Phosphoglycolate (R03140, EC 4.1.1.39). Catalysed by ribulose-bisphosphate carboxylase large chain: JWJ88_17735; ribulose-bisphosphate carboxylase small chain: JWJ88_17740.
2) 2-Phosphoglycolate => Glycolate. 2-Phosphoglycolate + H2O <=> Glycolate + Orthophosphate (R01334, EC 3.1.3.18). Catalysed by phosphoglycolate phosphatase: JWJ88_02235, JWJ88_02970, gph (JWJ88_05210).
3) Glycolate + Oxygen <=> Glyoxylate + Hydrogen peroxide (R00475, EC 1.1.3.15). Catalysed by glycolate dehydrogenase FAD-linked subunit: JWJ88_16100; glycolate dehydrogenase FAD-binding subunit: JWJ88_16105; glycolate dehydrogenase iron-sulfur subunit: glcF (JWJ88_16110).
4) Hydrogen peroxide => Oxygen. 2 Hydrogen peroxide <=> Oxygen + 2 H2O (R00009, EC 1.11.1.6). Catalysed by catalase: JWJ88_05750.
5) From the product of step 3: Glyoxylate + L-Glutamate => 2-Oxoglutarate + Glycine. Glycine + 2-Oxoglutarate <=> Glyoxylate + L-Glutamate (R00372, EC 2.6.1.44). Catalysed by alanine-glyoxylate transaminase / serine-glyoxylate transaminase / serine-pyruvate transaminase: JWJ88_04585.
- Alternative to step 5: Glyoxylate => Glycine. L-Alanine + Glyoxylate <=> Pyruvate + Glycine (R00369, EC 2.6.1.44). Catalysed by alanine-glyoxylate transaminase / serine-glyoxylate transaminase / serine-pyruvate transaminase: JWJ88_04585.
6) Glycine => L-Serine. 5,10-Methylenetetrahydrofolate + Glycine + H2O <=> Tetrahydrofolate + L-Serine (R00945, EC 2.1.2.1). Catalysed by glycine hydroxymethyltransferase: JWJ88_03350.
7) L-Serine + Glyoxylate <=> Hydroxypyruvate + Glycine (R00588, EC 2.6.1.45). Catalysed by alanine-glyoxylate transaminase / serine-glyoxylate transaminase / serine-pyruvate transaminase: JWJ88_04585.
8) Hydroxypyruvate => D-Glycerate. D-Glycerate + NAD+ <=> Hydroxypyruvate + NADH + H+ (R01388, EC 1.1.1.26, 1.1.1.81). Catalysed by glyoxylate reductase: JWJ88_03715; glyoxylate/hydroxypyruvate reductase: JWJ88_05140. Alternatively: D-Glycerate + NADP+ <=> Hydroxypyruvate + NADPH + H+ (R01392, EC 1.1.1.79, 1.1.1.81). Catalysed by glyoxylate/hydroxypyruvate reductase: JWJ88_05140.
9) D-Glycerate => 3-Phospho-D-glycerate. Reaction R01514. No gene is listed for this step.
10) From the product of step 7: Glycine => Ammonia. Glycine + Tetrahydrofolate + NAD+ <=> 5,10-Methylenetetrahydrofolate + Ammonia + CO2 + NADH + H+ (R01221, EC 1.4.1.27). Catalysed by glycine cleavage system P protein (glycine dehydrogenase): gcvP (JWJ88_09150); dihydrolipoyl dehydrogenase: lpdA (JWJ88_11945), lpdA (JWJ88_01940), lpdA (JWJ88_02205); glycine cleavage system T protein (aminomethyltransferase): gcvT (JWJ88_09160); glycine cleavage system H protein: gcvH (JWJ88_09155).

[Further reactions]
- Formate <=> CO2. Formate + NAD+ <=> H+ + CO2 + NADH (R00519, EC 1.17.1.9). Catalysed by formate dehydrogenase major subunit: fdnG (JWJ88_10860), fdhF (JWJ88_13400), fdnG (JWJ88_19110); formate dehydrogenase iron-sulfur subunit: fdxH (JWJ88_10865), JWJ88_13395, fdxH (JWJ88_19105); formate dehydrogenase subunit delta: JWJ88_13410; formate dehydrogenase subunit gamma: JWJ88_10870, JWJ88_13390, JWJ88_19100.
- Glycolaldehyde <=> Glycolate. Glycolaldehyde + NAD+ + H2O <=> Glycolate + NADH + H+ (R01333, EC 1.2.1.21). Catalysed by lactaldehyde dehydrogenase / glycolaldehyde dehydrogenase: aldA (JWJ88_21085).
- Glycolate <=> Glyoxylate. Glycolate + NADP+ <=> Glyoxylate + NADPH + H+ (R00465, EC 1.1.1.79). Catalysed by glyoxylate/hydroxypyruvate reductase: JWJ88_05140.
- Glycolate => Glyoxylate. Glycolate + Acceptor <=> Glyoxylate + Reduced acceptor (R00476, EC 1.1.99.14). Catalysed by glycolate dehydrogenase FAD-linked subunit: JWJ88_16100; glycolate dehydrogenase FAD-binding subunit: JWJ88_16105; glycolate dehydrogenase iron-sulfur subunit: glcF.
- Glycolate <=> Glyoxylate. Glycolate + NAD+ <=> Glyoxylate + NADH + H+ (R00717, EC 1.1.1.26). Catalysed by glyoxylate reductase: JWJ88_03715.
- L-Glutamate => L-Glutamine. ATP + L-Glutamate + Ammonia <=> ADP + Orthophosphate + L-Glutamine (R00253, EC 6.3.1.2). Catalysed by glutamine synthetase: glnA (JWJ88_13925), JWJ88_16960, JWJ88_05250, JWJ88_07750.
- D-Glycerate => 2-Phospho-D-glycerate. D-Glycerate + ATP <=> 2-Phospho-D-glycerate + ADP (R08572, EC 2.7.1.165). Catalysed by glycerate 2-kinase: JWJ88_08185.
- Acetate => Acetyl-CoA. ATP + Acetate + CoA <=> AMP + Diphosphate + Acetyl-CoA (R00235, EC 6.2.1.1). Catalysed by acetyl-CoA synthetase: JWJ88_13130, acs (JWJ88_16430).
- 4-Hydroxy-2-oxoglutarate <=> Pyruvate + Glyoxylate (R00470, EC 4.1.3.42). Catalysed by 2-dehydro-3-deoxyphosphogluconate aldolase / (4S)-4-hydroxy-2-oxoglutarate aldolase: eda (JWJ88_06210).
- N-Formylderivatives => Formate. N-Formyl-L-glutamate + H2O <=> Formate + L-Glutamate (R00525, EC 3.5.1.68). Catalysed by N-formylglutamate deformylase: hutG (JWJ88_02605).
- N-Formylderivatives => Formate. 10-Formyltetrahydrofolate + H2O <=> Formate + Tetrahydrofolate (R00944, EC 3.5.1.10). Catalysed by formyltetrahydrofolate deformylase: purU (JWJ88_00870).

[Modules complete in this genome]
- Glyoxylate cycle (M00012)
- Ethylmalonyl pathway (M00373)
- Propanoyl-CoA metabolism, propanoyl-CoA => succinyl-CoA (M00741)
- Glycine cleavage system (M00621)
